# Protein modification > glycosylation > O-linked glycosylation

Organism: Setaria viridis
Source: MapMan bin assignment (PLAZA 5.0)

Protein modification > glycosylation > O-linked glycosylation > hydroxyproline O-linked glycosylation (14):
- LOC117836334 (hydroxyproline O-galactosyltransferase GALT5)
- LOC117839739 (arabinosyltransferase XEG113)
- LOC117839894 (arabinosyltransferase RRA3)
- LOC117839982 (hydroxyproline O-galactosyltransferase GALT6)
- LOC117841037 (hydroxyproline O-galactosyltransferase GALT5)
- LOC117845789 (arabinosyltransferase RRA3)
- LOC117846169 (hydroxyproline O-galactosyltransferase GALT6)
- LOC117846170 (hydroxyproline O-galactosyltransferase GALT6)
- LOC117848896 (hydroxyproline O-arabinosyltransferase NOD3)
- LOC117850699 (hydroxyproline O-galactosyltransferase GALT2)
- LOC117852715 (hydroxyproline O-galactosyltransferase HPGT2)
- LOC117854963 (hydroxyproline O-arabinosyltransferase NOD3)
- LOC117860597 (hydroxyproline O-galactosyltransferase GALT2)
- LOC117861286 (hydroxyproline O-galactosyltransferase HPGT1)

Protein modification > glycosylation > O-linked glycosylation > serine/threonine O-linked glycosylation (4):
- LOC117851036 (O-fucosyltransferase 23)
- LOC117851573 (probable UDP-N-acetylglucosamine--peptide N-acetylglucosaminyltransferase SEC)
- LOC117855540 (uncharacterized LOC117855540)
- LOC117860827 (probable UDP-N-acetylglucosamine--peptide N-acetylglucosaminyltransferase SPINDLY)

Identifier: 18.1.2
Parent bin: Protein modification > glycosylation
Child terms with annotated genes: Protein modification > glycosylation > O-linked glycosylation > hydroxyproline O-linked glycosylation (14); Protein modification > glycosylation > O-linked glycosylation > serine/threonine O-linked glycosylation (4)
